# RNA processing > RNA modification > tRNA maturation > tRNA methylation > TRM8-TRM82 tRNA guanine-methyltransferase complex > component TRM8

Organism: Cucumis sativus
Source: MapMan bin assignment (MapMan store resource 536)

Genes assigned to this bin (1):
- csav3_2g031130

Identifier: 16.2.4.12.3.1
Parent bin: RNA processing > RNA modification > tRNA maturation > tRNA methylation > TRM8-TRM82 tRNA guanine-methyltransferase complex
